Organism: Zea mays CML69
Source: MaizeGDB_E2P2_CML69 E2P2 pathway table (computationally predicted pathway/genome database)

Steps:
1. uroporphyrinogen-III + 4 H+ => coproporphyrinogen III + 4 CO2 (EC 4.1.1.37)
   enzyme: uroporphyrinogen decarboxylase, encoded by Zm00020ab016590, Zm00020ab065920, Zm00020ab161350, Zm00020ab203530, Zm00020ab321750, Zm00020ab363380, Zm00020ab363390, Zm00020ab363410, Zm00020ab363420, Zm00020ab363430, Zm00020ab363440, Zm00020ab433000
2. coproporphyrinogen III + dioxygen + 2 H+ => protoporphyrinogen IX + 2 CO2 + 2 H2O (EC 1.3.3.3)
   enzyme: coproporphyrinogen oxidase, encoded by Zm00020ab071770, Zm00020ab437880
3. protoporphyrinogen IX + 3 dioxygen => protoporphyrin IX + 3 hydrogen peroxide (EC 1.3.3.4)
   enzyme: protoporphyrinogen oxidase, encoded by Zm00020ab079900, Zm00020ab130280, Zm00020ab336760
4. ATP + protoporphyrin IX + Mg2+ + H2O => 3 H+ + Mg-protoporphyrin + phosphate + ADP (EC 6.6.1.1)
   enzyme: magnesium chelatase, encoded by Zm00020ab067070, Zm00020ab215220, Zm00020ab413990, Zm00020ab441070
5. S-adenosyl-L-methionine + Mg-protoporphyrin => S-adenosyl-L-homocysteine + magnesium-protoporphyrin IX 13-monomethyl ester (EC 2.1.1.11)
   enzyme: magnesium protoporphyrin IX methyltransferase, encoded by Zm00020ab274100
6. magnesium-protoporphyrin IX 13-monomethyl ester + dioxygen + NADPH + H+ => 131-hydroxy-magnesium-protoporphyrin IX 13-monomethyl ester + NADP+ + H2O (EC 1.14.13.81)
   no enzyme is linked to this step in the database
7. 131-hydroxy-magnesium-protoporphyrin IX 13-monomethyl ester + NADPH + H+ + dioxygen => 131-oxo-magnesium-protoporphyrin IX 13-monomethyl ester + NADP+ + 2 H2O (EC 1.14.13.81)
   no enzyme is linked to this step in the database
8. 131-oxo-magnesium-protoporphyrin IX 13-monomethyl ester + dioxygen + NADPH => 3,8-divinyl protochlorophyllide a + NADP+ + 2 H2O (EC 1.14.13.81)
   no enzyme is linked to this step in the database
9. 3,8-divinyl protochlorophyllide a + NADPH + H+ + hν => NADP+ + 3,8-divinyl chlorophyllide a (EC 1.3.1.33)
   enzyme: protochlorophyllide reductase, encoded by Zm00020ab045390, Zm00020ab066800, Zm00020ab223750

Genes (25): Zm00020ab016590, Zm00020ab065920, Zm00020ab161350, Zm00020ab203530, Zm00020ab321750, Zm00020ab363380, Zm00020ab363390, Zm00020ab363410, Zm00020ab363420, Zm00020ab363430, Zm00020ab363440, Zm00020ab433000, Zm00020ab071770, Zm00020ab437880, Zm00020ab079900, Zm00020ab130280, Zm00020ab336760, Zm00020ab067070, Zm00020ab215220, Zm00020ab413990, Zm00020ab441070, Zm00020ab274100, Zm00020ab045390, Zm00020ab066800, Zm00020ab223750

This is the pathway 3,8-divinyl-chlorophyllide a biosynthesis I (aerobic, light-dependent)

Identifier: CHLOROPHYLL-SYN
Synonyms: light-dependent aerobic 3,8-divinyl-chlorophyllide a biosynthesis I; light-dependent aerobic chlorophyllide a biosynthesis I
Pathway class: Chlorophyllide a Biosynthesis
Linked pathways: chlorophyllide a -> chlorophyll a biosynthesis I; uroporphyrinogen-III -> tetrapyrrole biosynthesis I (from glutamate)
Evidence in the reference record: computational, experimental
References: PMID 1392602, 7889936, 20127142, 8616232

Summary (from the reference record of this pathway):
General Information: Chlorophyll is a green photosynthetic pigment found in photosynthetic plants, algae, and bacteria. Its name is derived from ancient Greek: chloros = green and phyllon = leaf. Chlorophyll absorbs mostly in the blue and, to a lesser extent, red portions of the electromagnetic spectrum, hence its intense green color. There are several variants of chlorophyll (for example, see chlorophyll cycle for the biosynthesis of chlorophyll b and bacteriochlorophyll a biosynthesis for the biosynthesis of bacteriochlorophyll a). T This pathway describes the formation of chlorophyllide a, an important intermediate in the biosynthesis of all chlorophylls. About This Pathway The biosynthetic pathway of chlorophylls begins with the condensation of eight molecules of 5-aminolevulinate (ALA, originating from L-glutamate) to uroporphyrinogen-III, the first cyclic tetrapyrrole (see tetrapyrrole biosynthesis I (from glutamate)). This compound is then sequentially converted to protoporphyrin IX, which is the branch-point intermediate to hemes and chlorophylls. The incorporation of Mg2+ into protoporphyrin IX occurs at the next step, resulting in the formation of Mg-protoporphyrin (MgP). A methyl transferase subsequently converts MgP into magnesium-protoporphyrin IX 13-monomethyl ester (MgPMME), which is the substrate for a cyclase reaction, involving molecular oxygen. The cyclase forms 3,8-divinyl protochlorophyllide a, an intermediate that contains a fifth ring (ring E), characteristic of all chlorophylls. Finally, a combined action by 3,8-divinyl protochlorophyllide a 8-vinyl-reductase (NADPH) and protochlorophyllide oxidoreductase results in the light-dependent formation of chlorophyllide a. This biosynthetic pathway, which occurs in all aerobic photosynthetic organisms, has been described through genetic analysis of bacterial mutants and in vitro reconstitution of individual reactions [PMID 9442890, 12242396, 14617630].
